Organism: Alteromonas confluentis. Proteins placed by automatic annotation (unreviewed entries).

Sub-pathway: sulfite from sulfate
Step 1 of 3: sulfate adenylyltransferase (EC 2.7.7.4). Genes: cysD (BFC18_04115, A0A1E7ZFH4), cysN (BFC18_04100, A0A1E7ZFL8)
  sulfate + ATP + H(+) = adenosine 5'-phosphosulfate + diphosphate [RHEA:18133]
Step 2 of 3: adenylyl-sulfate kinase (EC 2.7.1.25). Genes: cysC (BFC18_04110, A0A1E7ZFI5)
  adenosine 5'-phosphosulfate + ATP = 3'-phosphoadenylyl sulfate + ADP + H(+) [RHEA:24152]
Step 3 of 3: phosphoadenylyl-sulfate reductase (thioredoxin) (EC 1.8.4.8). Genes: cysH (BFC18_00545, A0A1E7Z5K5)
  [thioredoxin]-disulfide + sulfite + adenosine 3',5'-bisphosphate + 2 H(+) = [thioredoxin]-dithiol + 3'-phosphoadenylyl sulfate [RHEA:11724]

Sub-pathway: hydrogen sulfide from sulfite (NADPH route)
Step 1 of 1: assimilatory sulfite reductase (NADPH) (EC 1.8.1.2). Genes: cysI (BFC18_00550, A0A1E7Z5E1), BFC18_00555 (A0A1E7Z5V0)
  hydrogen sulfide + 3 NADP(+) + 3 H2O = sulfite + 3 NADPH + 4 H(+) [RHEA:13801]

Pathway: hydrogen sulfide biosynthesis (sulfur metabolism) in Alteromonas confluentis.
